Pathway: Protein export - Geminocystis sp. NIES-3708
KEGG pathway gee03060
Organism: Geminocystis sp. NIES-3708 (Prokaryotes > Bacteria > Cyanobacteriota > Geminocystis)
The steps and any description are KEGG's general ones. This genome's genes are matched to them by orthology.
Class: Genetic Information Processing > Folding, sorting and degradation

Genes
GM3708_736: preprotein translocase secY subunit [K03076]
GM3708_2349: preprotein translocase subunit SecE [K03073]
GM3708_3419: preprotein translocase subunit SecG [K03075]
GM3708_3445: protein-export membrane protein SecD [K03072]
GM3708_3444: protein-export membrane protein SecF [K03074]
GM3708_1796: inner membrane protein translocase component YidC [K03217]
GM3708_1983: protein export cytoplasm protein SecA ATPase RNA helicase [K03070; EC 7.4.2.8]
GM3708_3486: signal recognition particle [K03106; EC 3.6.5.4]
GM3708_2798: signal recognition particle receptor protein FtsY [K03110]
GM3708_2157: arsenical pump-driving ATPase [K01551; EC 7.3.2.7, 7.3.-.-]
GM3708_1582: twin-arginine translocation protein TatA [K03116]
GM3708_2936: twin-arginine translocation protein TatB [K03116]
GM3708_2965: twin-arginine translocation protein TatC [K03118]
GM3708_845: signal peptidase I [K03100; EC 3.4.21.89]
GM3708_1424: signal peptidase I [K03100; EC 3.4.21.89]
GM3708_63: lipoprotein signal peptidase [K03101; EC 3.4.23.36]
